EMBL GEMs Chryseobacterium indologenes AA5: Cysteine Metabolism
Organism: Chryseobacterium indologenes AA5
11 reactions and 17 genes.
The model file names no subsystems; reactions are grouped by the subsystem or pathway that their identifiers have in BiGG, VMH, KEGG or MetaCyc, so a group may be only a fragment of its pathway.

1. Alanyl aminopeptidase (cys-gly), EC 3.4.13.18
   Cys-Gly + H2O → L-Cysteine + Glycine  (cytosol)
   Genes: WP_079240326.1 or WP_079240627.1 or WP_079241890.1 or WP_079242781.1

2. Cysteine synthase  Thiosulfate, EC 2.5.1.47, 2.5.1.49, 4.2.99.8
   O-Acetyl-L-serine + Reduced thioredoxin + Thiosulfate ⇌ Acetate + L-Cysteine + H+ + Sulfite + Oxidized thioredoxin  (cytosol)
   Genes: WP_079241736.1

3. Cysteine Desulfhydrase, EC 4.4.1.8
   L-Cysteine + H2O → Hydrogen sulfide + Ammonium + Pyruvate  (cytosol)
   Genes: WP_034692767.1 or WP_079240293.1 or WP_079242793.1 or WP_079242819.1

4. Cysteine synthase, EC 2.5.1.65
   O-Acetyl-L-serine + Hydrogen sulfide → Acetate + L-Cysteine + H+  (cytosol)
   Genes: WP_034697765.1 or WP_079241736.1

5. Cysteine synthase, EC 2.5.1.47, 2.5.1.65
   O-Acetyl-L-serine + Hydrogen sulfide → Acetate + L-Cysteine  (cytosol)
   Genes: WP_079241736.1

6. Sulfate adenyltransferase, EC 2.7.7.4
   ATP + GTP + H2O + Sulfate → Adenosine 5'-phosphosulfate + GDP + Phosphate + Diphosphate  (cytosol)
   Genes: WP_034693176.1 or (WP_079241733.1 and WP_079241734.1)

7. Adenylyl-sulfate kinase, EC 2.7.1.25
   Adenosine 5'-phosphosulfate + ATP → ADP + H+ + 3'-Phosphoadenylyl sulfate  (cytosol)
   Genes: WP_079243411.1 or (WP_079241733.1 and WP_079241734.1)

8. Phosphoadenylyl-sulfate reductase (thioredoxin), EC 1.8.4.8
   3'-Phosphoadenylyl sulfate + Reduced thioredoxin → 2 H+ + Adenosine 3',5'-bisphosphate + Sulfite + Oxidized thioredoxin  (cytosol)
   Genes: trxA [WP_027374941_1]

9. 3',5'-bisphosphate nucleotidase, EC 3.1.3.7
   H2O + Adenosine 3',5'-bisphosphate → AMP + Phosphate  (cytosol)
   Genes: WP_079243700.1

10. Serine O-acetyltransferase, EC 2.3.1.30
   Acetyl-CoA + L-Serine ⇌ O-Acetyl-L-serine + CoA  (cytosol)
   Genes: WP_079241735.1

11. O-acetyl-L-serine sulfhydrylase, EC 2.5.1.47
   O-Acetyl-L-serine + Thiosulfate → Acetate + S-Sulfo-L-cysteine  (cytosol)
   Genes: WP_079241736.1

Genes: WP_079243411.1, WP_079241733.1, WP_079241734.1, WP_079241736.1, WP_079240326.1, WP_079240627.1, WP_079241890.1, WP_079242781.1, WP_079243700.1, WP_034692767.1, WP_079240293.1, WP_079242793.1, WP_079242819.1, WP_034697765.1, trxA, WP_034693176.1, WP_079241735.1